Arginine and proline metabolism in Campylobacter coli 14983A
Subsystem of AGORA2 Campylobacter coli 14983A, a genome-scale metabolic model of Campylobacter coli 14983A, version 2.01. It holds 20 reactions and 13 genes.

- 5-Deoxyadenosine + H2O → 5-deoxyribose + Adenine in the cytosol. 5-deoxyadenosine nuclosidase, no gene assigned.
- N(2)-acetyl-L-ornithine + 2-Oxoglutarate ⇌ 2-acetamido-5-oxopentanoate + L-glutamate in the cytosol. acetylornithine transaminase (EC 2.6.1.11), encoded by CC14983A_RS08465.
- ATP + L-glutamate → ADP + L-Glutamate 5-phosphate in the cytosol. glutamate 5-kinase (EC 2.7.2.11), encoded by CC14983A_RS09115.
- L-Glutamate 5-phosphate + H+ + NADPH ⇌ L-Glutamate 5-semialdehyde + NADP+ + phosphate in the cytosol. Glutamate-5-semialdehyde dehydrogenase, reversible (EC 1.2.1.41), encoded by CC14983A_RS06775.
- N(2)-acetyl-L-ornithine + L-glutamate ⇌ N-acetyl-L-glutamate(2-) + Ornithine in the cytosol. ornithine transacetylase (EC 2.3.1.35), no gene assigned.
- N-acetyl-L-glutamate(2-) + ATP → N-acetyl-L-gamma-glutamyl phosphate(3-) + ADP in the cytosol. acetylglutamate kinase (EC 2.7.2.8), encoded by CC14983A_RS08470.
- S-Adenosyl-L-methionine + H+ → S-Adenosylmethioninamine + CO2 in the cytosol. Adenosylmethionine Decarboxylase (EC 4.1.1.50), no gene assigned.
- Allophanate + H2O + 3 H+ → 2 CO2 + 2 Ammonium in the cytosol. allophanate hydrolase (EC 3.5.1.54), encoded by CC14983A_RS01160 and CC14983A_RS01165.
- 4-Guanidinobutanamide + H2O → 4-Guanidinobutanoate + Ammonium in the cytosol. amidase (EC 3.5.1.4), encoded by CC14983A_RS05080.
- H2O + 2-Phenylacetamide → Ammonium + phenylacetate in the cytosol. amidase (EC 3.5.1.4), encoded by CC14983A_RS05080.
- Acetamide + H2O → Acetate + Ammonium in the cytosol. amidase (EC 3.5.1.4), encoded by CC14983A_RS05080.
- Acrylamide + H2O → acrylate + Ammonium in the cytosol. amidase (EC 3.5.1.4), encoded by CC14983A_RS05080.
- L-arginine + H+ → agmatinium(2+) + CO2 in the cytosol. arginine decarboxylase (EC 4.1.1.19), encoded by CC14983A_RS05680.
- agmatinium(2+) + H2O → N-Carbamoylputrescine + Ammonium in the cytosol. Agmantine deiminase (EC 3.5.3.12), encoded by CC14983A_RS05090.
- 2-Oxoglutarate + erythro-4-hydroxy-L-glutamate(1-) → 4-hydroxy-2-oxoglutarate(2-) + L-glutamate in the cytosol. L-Erythro-4-Hydroxyglutamate:2-Oxoglutarate Aminotransferase (EC 2.6.1.1), encoded by CC14983A_RS08805 or CC14983A_RS05690.
- 5-Methylthioadenosine + H2O → 5-Methylthio-D-ribose + Adenine in the cytosol. methylthioadenosine nucleosidase (EC 3.2.2.16), no gene assigned.
- NADP+ + L-proline ⇌ 1-Pyrroline-5-carboxylate + 2 H+ + NADPH in the cytosol. L-ProlineNADP+ 5-oxidoreductase (EC 1.5.1.2), encoded by CC14983A_RS03525.
- NAD+ + L-proline → 1-Pyrroline-5-carboxylate + 2 H+ + NADH in the cytosol. L-ProlineNAD+ 5-Oxidoreductase (EC 1.5.1.2, 1.5.99.8), encoded by CC14983A_RS03525.
- FAD + L-proline → 1-Pyrroline-5-carboxylate + FADH2 + H+ in the cytosol. Proline Dehydrogenase (EC 1.5.-.-, 1.5.99.8), encoded by CC14983A_RS01345.
- trans-4-hydroxy-L-proline + FAD ⇌ L-1-Pyrroline-3-hydroxy-5-carboxylate + FADH2 + H+ in the cytosol. Proline dehydrogenase (trans-4-Hydroxy-L-proline) (EC 1.5.99.8), encoded by CC14983A_RS01345.

Genes: CC14983A_RS08470, CC14983A_RS08465, CC14983A_RS05090, CC14983A_RS01160, CC14983A_RS01165, CC14983A_RS05080, CC14983A_RS05680, CC14983A_RS08805, CC14983A_RS05690, CC14983A_RS06775, CC14983A_RS09115, CC14983A_RS03525, CC14983A_RS01345